Ribosome biogenesis in eukaryotes - Aureococcus anophagefferens
KEGG pathway aaf03008
Organism: Aureococcus anophagefferens (Eukaryotes > Protists > Stramenopiles > Pelagophytes)
Genes are placed on KEGG's reference pathway by orthology. The organism may not use every step.
Class: Genetic Information Processing > Translation

[Genes]
AURANDRAFT_38497: hypothetical protein [K03115]
AURANDRAFT_54649: hypothetical protein [K03115]
AURANDRAFT_38704: hypothetical protein [K03097; EC 2.7.11.1]
AURANDRAFT_59699: hypothetical protein [K03097; EC 2.7.11.1]
AURANDRAFT_38045: hypothetical protein [K14549]
AURANDRAFT_25894: hypothetical protein [K14553]
AURANDRAFT_65930: hypothetical protein [K14554]
AURANDRAFT_63995: hypothetical protein [K14557]
AURANDRAFT_29530: hypothetical protein [K14560]
AURANDRAFT_71380: hypothetical protein [K14561]
AURANDRAFT_59068: hypothetical protein [K14564]
AURANDRAFT_70073: hypothetical protein [K14565]
AURANDRAFT_53454: hypothetical protein [K12845]
AURANDRAFT_23304: hypothetical protein [K11131; EC 5.4.99.-]
AURANDRAFT_7967: hypothetical protein [K11129]
AURANDRAFT_58890: hypothetical protein [K11128]
AURANDRAFT_60207: hypothetical protein [K11130]
AURANDRAFT_24178: hypothetical protein [K14566]
AURANDRAFT_6205: hypothetical protein [K14568; EC 2.1.1.260]
AURANDRAFT_7809: hypothetical protein [K14568; EC 2.1.1.260]
AURANDRAFT_283: hypothetical protein [K14569]
AURANDRAFT_30084: hypothetical protein [K11108]
AURANDRAFT_22083: hypothetical protein [K06943]
AURANDRAFT_72347: hypothetical protein [K14537]
AURANDRAFT_11767: hypothetical protein [K14538]
AURANDRAFT_32385: hypothetical protein [K14571]
AURANDRAFT_55474: hypothetical protein [K14571]
AURANDRAFT_58713: GTP-binding nuclear protein Ran [K07936]
AURANDRAFT_54723: hypothetical protein [K14290]
AURANDRAFT_70174: hypothetical protein [K07562]
AURANDRAFT_5779: hypothetical protein [K03264]
AURANDRAFT_3422: hypothetical protein [K14574]
AURANDRAFT_58798: hypothetical protein [K18532; EC 2.7.4.3]
AURANDRAFT_28540: hypothetical protein [K07178; EC 2.7.11.1]
AURANDRAFT_33949: hypothetical protein [K07179; EC 2.7.11.1]
rrn16S (AuanCr001): 16S ribosomal RNA [K01979]
rrn23S (AuanCr002): 23S ribosomal RNA [K01982]
rrn5S (AuanCr003): 5S ribosomal RNA [K01981]
